A KEGG organism pathway
Organism: Aurantimicrobium photophilum (Prokaryotes > Bacteria > Actinomycetota > Aurantimicrobium)
Derived from the reference map by orthology, which does not show that the pathway is active here.

[Reaction sequence 1]
(1) 5-Phospho-alpha-D-ribose 1-diphosphate <=> 1-(5-Phospho-D-ribosyl)-ATP. 1-(5-Phospho-D-ribosyl)-ATP + Diphosphate <=> ATP + 5-Phospho-alpha-D-ribose 1-diphosphate (R01071, EC 2.4.2.17). Catalysed by ATP phosphoribosyltransferase: AURMO_00821.
(2) 1-(5-Phospho-D-ribosyl)-ATP => Phosphoribosyl-AMP. 1-(5-Phospho-D-ribosyl)-ATP + H2O <=> Phosphoribosyl-AMP + Diphosphate (R04035, EC 3.6.1.31). Catalysed by phosphoribosyl-ATP pyrophosphohydrolase: AURMO_00820.
(3) Phosphoribosyl-AMP => 5-(5-Phospho-D-ribosylaminoformimino)-1-(5-phosphoribosyl)-imidazole-4-carboxamide. Phosphoribosyl-AMP + H2O <=> 5-(5-Phospho-D-ribosylaminoformimino)-1-(5-phosphoribosyl)-imidazole-4-carboxamide (R04037, EC 3.5.4.19). Catalysed by phosphoribosyl-AMP cyclohydrolase: AURMO_00823.
(4) 5-(5-Phospho-D-ribosylaminoformimino)-1-(5-phosphoribosyl)-imidazole-4-carboxamide <=> N-(5'-Phospho-D-1'-ribulosylformimino)-5-amino-1-(5''-phospho-D-ribosyl)-4-imidazolecarboxamide (R04640, EC 5.3.1.16). Catalysed by phosphoribosyl isomerase A: AURMO_01027.
(5) N-(5'-Phospho-D-1'-ribulosylformimino)-5-amino-1-(5''-phospho-D-ribosyl)-4-imidazolecarboxamide => D-erythro-1-(Imidazol-4-yl)glycerol 3-phosphate. N-(5'-Phospho-D-1'-ribulosylformimino)-5-amino-1-(5''-phospho-D-ribosyl)-4-imidazolecarboxamide + L-Glutamine <=> D-erythro-1-(Imidazol-4-yl)glycerol 3-phosphate + 1-(5'-Phosphoribosyl)-5-amino-4-imidazolecarboxamide + L-Glutamate (R04558, EC 4.3.2.10). Catalysed by imidazole glycerol-phosphate synthase subunit HisF: AURMO_00822; imidazole glycerol-phosphate synthase subunit HisH: AURMO_01028.
(6) D-erythro-1-(Imidazol-4-yl)glycerol 3-phosphate => 3-(Imidazol-4-yl)-2-oxopropyl phosphate. D-erythro-1-(Imidazol-4-yl)glycerol 3-phosphate <=> 3-(Imidazol-4-yl)-2-oxopropyl phosphate + H2O (R03457, EC 4.2.1.19). Catalysed by imidazoleglycerol-phosphate dehydratase: AURMO_01029.
(7) 3-(Imidazol-4-yl)-2-oxopropyl phosphate <=> L-Histidinol phosphate. L-Histidinol phosphate + 2-Oxoglutarate <=> 3-(Imidazol-4-yl)-2-oxopropyl phosphate + L-Glutamate (R03243, EC 2.6.1.9). Catalysed by histidinol-phosphate aminotransferase: AURMO_01555, AURMO_01030.
(8) L-Histidinol phosphate => L-Histidinol. L-Histidinol phosphate + H2O <=> L-Histidinol + Orthophosphate (R03013, EC 3.1.3.15). Catalysed by histidinol-phosphatase: AURMO_00515.
(9) L-Histidinol => L-Histidinal. L-Histidinol + NAD+ <=> L-Histidinal + NADH + H+ (R03012, EC 1.1.1.23). Catalysed by histidinol dehydrogenase: AURMO_00867.
(10) L-Histidinal => L-Histidine. L-Histidinal + H2O + NAD+ <=> L-Histidine + NADH + H+ (R01163, EC 1.1.1.23). Catalysed by histidinol dehydrogenase: AURMO_00867.

[Reaction sequence 2 (genes listed for only part of it)]
(1) L-Histidine => Urocanate. L-Histidine <=> Urocanate + Ammonia (R01168, EC 4.3.1.3). Catalysed by histidine ammonia-lyase: AURMO_00522.
(2) Urocanate => 4-Imidazolone-5-propanoate. 4-Imidazolone-5-propanoate <=> Urocanate + H2O (R02914, EC 4.2.1.49). Catalysed by urocanate hydratase: AURMO_00521.
(3) 4-Imidazolone-5-propanoate => N-Formimino-L-glutamate. 4-Imidazolone-5-propanoate + H2O <=> N-Formimino-L-glutamate (R02288, EC 3.5.2.7). Catalysed by imidazolonepropionase: AURMO_00520.
(4) N-Formimino-L-glutamate => N-Formyl-L-glutamate. Reaction R02286. No gene is listed for this step.
(5) N-Formyl-L-glutamate => L-Glutamate. Reaction R00525. No gene is listed for this step.
  Alternative to steps 4-5: N-Formimino-L-glutamate => L-Glutamate. N-Formimino-L-glutamate + H2O <=> L-Glutamate + Formamide (R02285, EC 3.5.3.8). Catalysed by formiminoglutamase: AURMO_00519.

[Further reactions]
  Imidazole-4-acetaldehyde => Imidazole-4-acetate. Imidazole-4-acetaldehyde + NAD+ + H2O <=> Imidazole-4-acetate + NADH + H+ (R04065, EC 1.2.1.3). Catalysed by aldehyde dehydrogenase (NAD+): AURMO_01525, AURMO_01136, AURMO_01298.

Name of this pathway: Histidine metabolism - Aurantimicrobium photophilum
KEGG pathway aum00340
Class: Metabolism > Amino acid metabolism

[Modules complete in this genome]
  Histidine biosynthesis, PRPP => histidine (M00026)
  Histidine degradation, histidine => N-formiminoglutamate => glutamate (M00045)
